Lipopolysaccharide Biosynthesis III (SMP0478228)

Organism: Prevotella intermedia ATCC 25611 = DSM 20706
Category: Metabolite Pathway / Metabolic
Propagated by homology from SMP0002071

Summary
E. coli lipid A is synthesized on the cytoplasmic surface of the inner membrane. The pathway can start from the fructose 6-phosphate that is either produced in the glycolysis and pyruvate dehydrogenase or be obtained from the interaction with D-fructose interacting with a mannose PTS permease. Fructose 6-phosphate interacts with L-glutamine through a D-fructose-6-phosphate aminotransferase resulting into a L-glutamic acid and a glucosamine 6-phosphate. The latter compound is isomerized through a phosphoglucosamine mutase resulting a glucosamine 1-phosphate. This compound is acetylated, interacting with acetyl-CoA through a bifunctional protein glmU resulting in a Coenzyme A, hydrogen ion and N-acetyl-glucosamine 1-phosphate. This compound interact with UTP and hydrogen ion through the bifunctional protein glmU resulting in a pyrophosphate and a UDP-N-acetylglucosamine. This compound interacts with (3R)-3-hydroxymyristoyl-[acp] through an UDP-N-acetylglucosamine acyltransferase resulting in a holo-[acp] and a UDP-3-O[(3R)-3-hydroxymyristoyl]-N-acetyl-alpha-D-glucosamine. This compound interacts with water through UDP-3-O-acyl-N-acetylglucosamine deacetylase resulting in an acetic acid and UDP-3-O-(3-hydroxymyristoyl)-α-D-glucosamine. The latter compound interacts with (3R)-3-hydroxymyristoyl-[acp] through UDP-3-O-(R-3-hydroxymyristoyl)-glucosamine N-acyltransferase releasing a hydrogen ion, a holo-acp and UDP-2-N,3-O-bis[(3R)-3-hydroxytetradecanoyl]-α-D-glucosamine. The latter compound is hydrolase by interacting with water and a UDP-2,3-diacylglucosamine hydrolase resulting in UMP, hydrogen ion and 2,3-bis[(3R)-3-hydroxymyristoyl]-α-D-glucosaminyl 1-phosphate. This last compound then interacts with a UDP-2-N,3-O-bis[(3R)-3-hydroxytetradecanoyl]-α-D-glucosamine through a lipid A disaccharide synthase resulting in a release of UDP, hydrogen ion and a lipid A disaccharide. The lipid A disaccharide is phosphorylated by an ATP mediated tetraacyldisaccharide 4'-kinase resulting in the release of hydrogen ion and lipid IVA. A D-ribulose 5-phosphate is isomerized with D-arabinose 5-phosphate isomerase 2 to result in a D-arabinose 5-phosphate. This compounds interacts with water and phosphoenolpyruvic acid through a 3-deoxy-D-manno-octulosonate 8-phosphate synthase resulting in the release of phosphate and 3-deoxy-D-manno-octulosonate 8-phosphate. This compound interacts with water through a 3-deoxy-D-manno-octulosonate 8-phosphate phosphatase thus releasing a phosphate and a 3-deoxy-D-manno-octulosonate. The latter compound interacts with CTP through a 3-deoxy-D-manno-octulosonate cytidylyltransferase resulting in a pyrophosphate and CMP-3-deoxy-α-D-manno-octulosonate. CMP-3-deoxy-α-D-manno-octulosonate and lipid IVA interact with each other through a KDO transferase resulting in CMP, hydrogen ion and alpha-Kdo-(2-->6)-lipid IVA. The latter compound reacts with CMP-3-deoxy-α-D-manno-octulosonate through a KDO transferase resulting in a CMP, hydrogen ion, and a a-Kdo-(2->4)-a-Kdo-(2->6)-lipid IVA. The latter compound can either react with a palmitoleoyl-acp through a palmitoleoyl acyltransferase resulting in the release of a holo-acyl carriere protein and a Kdo2-palmitoleoyl-lipid IVa which in turn reacts with a myristoyl-acp through a myristoyl-acp dependent acyltransferase resulting in a release of a holo-acp and a Kdo2-lipid A, cold adapted, or it can interact with a dodecanoyl-[acp] lauroyl acyltransferase resulting in a holo-[acp] and a (KDO)2-(lauroyl)-lipid IVA. The latter compound reacts with a myristoyl-[acp] through a myristoyl-acyl carrier protein (ACP)-dependent acyltransferase resulting in a holo-[acp], (KDO)2-lipid A. The latter compound reacts with ADP-L-glycero-beta-D-manno-heptose through ADP-heptose:LPS heptosyltransferase I resulting hydrogen ion, ADP, heptosyl-KDO2-lipid A. The latter compound interacts with ADP-L-glycero-beta-D-manno-heptose through ADP-heptose:LPS heptosyltransferase II resulting in ADP, hydrogen ion and (heptosyl)2-Kdo2-lipid A. The latter compound UDP-glucose interacts with (heptosyl)2-Kdo2-lipid A resulting in UDP, hydrogen ion and glucosyl-(heptosyl)2-Kdo2-lipid A. Glucosyl-(heptosyl)2-Kdo2-lipid A (Escherichia coli) is phosphorylated through an ATP-mediated lipopolysaccharide core heptose (I) kinase resulting in ADP, hydrogen ion and glucosyl-(heptosyl)2-Kdo2-lipid A-phosphate. The latter compound interacts with ADP-L-glycero-beta-D-manno-heptose through a lipopolysaccharide core heptosyl transferase III resulting in ADP, hydrogen ion, and glucosyl-(heptosyl)3-Kdo2-lipid A-phosphate. The latter compound is phosphorylated through an ATP-driven lipopolysaccharide core heptose (II) kinase resulting in ADP, hydrogen ion and glucosyl-(heptosyl)3-Kdo2-lipid A-bisphosphate. The latter compound interacts with UDP-alpha-D-galactose through a UDP-D-galactose:(glucosyl)lipopolysaccharide-1,6-D-galactosyltransferase resulting in a UDP, a hydrogen ion and a galactosyl-glucosyl-(heptosyl)3-Kdo2-lipid A-bisphosphate. The latter compound interacts with UDP-glucose through a (glucosyl)LPS α-1,3-glucosyltransferase resulting in a hydrogen ion, a UDP and galactosyl-(glucosyl)2-(heptosyl)3-Kdo2-lipid A-bisphosphate. This compound then interacts with UDP-glucose through a UDP-glucose:(glucosyl)LPS α-1,2-glucosyltransferase resulting in UDP, a hydrogen ion and galactosyl-(glucosyl)3-(heptosyl)3-Kdo2-lipid A-bisphosphate. This compound then interacts with ADP-L-glycero-beta-D-manno-heptose through a lipopolysaccharide core biosynthesis; heptosyl transferase IV; probably hexose transferase resulting in a Lipid A-core. A lipid A-core is then exported into the periplasmic space by a lipopolysaccharide ABC transporter. The lipid A-core is then flipped to the outer surface of the inner membrane by the ATP-binding cassette (ABC) transporter, MsbA. An additional integral membrane protein, YhjD, has recently been implicated in LPS export across the IM. The smallest LPS derivative that supports viability in E. coli is lipid IVA. However, it requires mutations in either MsbA or YhjD, to suppress the normally lethal consequence of an incomplete lipid A . Recent studies with deletion mutants implicate the periplasmic protein LptA, the cytosolic protein LptB, and the IM proteins LptC, LptF, and LptG in the subsequent transport of nascent LPS to the outer membrane (OM), where the LptD/LptE complex flips LPS to the outer surface.

Reactions among these elements
1. 3-deoxy-D-manno-octulosonate 8-phosphate 	 + Water => Phosphate + 3-deoxy-D-manno-octulosonate; catalyst: 3-deoxy-D-manno-octulosonate 8-phosphate phosphatase
2. Glucosamine 6-phosphate <=> Glucosamine-1P; catalyst: phosphoglucosamine mutase
3. UDP-2-N,3-O-bis[(3R)-3-hydroxytetradecanoyl]-α-D-glucosamine + Water => Uridine 5'-monophosphate + Hydrogen Ion + 2,3-bis[(3R)-3-hydroxymyristoyl]-α-D-glucosaminyl 1-phosphate; catalyst: UDP-2,3-diacylglucosamine hydrolase
4. UDP-3-O-[(3R)-3-hydroxymyristoyl]-N-acetyl-α-D-glucosamine + Water => Acetic acid + UDP-3-O-(3-hydroxymyristoyl)-α-D-glucosamine; catalyst: UDP-3-O-acyl-N-acetylglucosamine deacetylase

Compounds and other labels in the diagram
(3R)-3-hydroxymyristoyl-[acp] ; (heptosyl)2-Kdo2-lipid A; (KDO)2-(lauroyl)-lipid IVA; (KDO)2-lipid A; 2,3-bis[(3R)-3-hydroxymyristoyl]-α-D-glucosaminyl 1-phosphate; 3-deoxy-D-manno-octulosonate; 3-deoxy-D-manno-octulosonate 8-phosphate 	; a-Kdo-(2->4)-a-Kdo-(2->6)-lipid IVA; ABC Transporter; Acetic acid; Acetyl-CoA; ADP-L-glycero-β-D-manno-heptose; a holo-[acyl-carrier protein]; a palmitoleoyl-[acp] ; CMP-3-deoxy-α-D-manno-octulosonate 	; Cytidine monophosphate; Cytidine triphosphate; D-Arabinose 5-phosphate; D-Fructose; D-Ribulose 5-phosphate; dodecanoyl-[acp] ; Fructose 6-phosphate; galactosyl-(glucosyl)2-(heptosyl)3-Kdo2-lipid A-bisphosphate 	; galactosyl-(glucosyl)3-(heptosyl)3-Kdo2-lipid A-bisphosphate 	; galactosyl-glucosyl-(heptosyl)3-Kdo2-lipid A-bisphosphate 	; Glucosamine-1P; Glucosamine 6-phosphate; glucosyl-(heptosyl)2-Kdo2-lipid A; glucosyl-(heptosyl)2-Kdo2-lipid A-phosphate; glucosyl-(heptosyl)3-Kdo2-lipid A-bisphosphate 	; glucosyl-(heptosyl)3-Kdo2-lipid A-phosphate; heptosyl-Kdo2-lipid A; KDO2-(palmitoleoyl)-lipid IVA; KDO2-lipid A, cold adapted; L-Glutamic acid; L-Glutamine;  lipid A-core; lipid A disaccharide 	; lipid IVA; meso-diaminopimelate;  myristoyl-[acp]; N-Acetyl-glucosamine 1-phosphate; Phosphoenolpyruvic acid; Protein; Riboflavin; UDP-2-N,3-O-bis[(3R)-3-hydroxytetradecanoyl]-α-D-glucosamine; UDP-3-O-(3-hydroxymyristoyl)-α-D-glucosamine; UDP-3-O-[(3R)-3-hydroxymyristoyl]-N-acetyl-α-D-glucosamine; UDP-3-O-acyl-N-acetylglucosamine deacetylase; UDP-α-D-galactose; Uridine 5'-monophosphate; Uridine diphosphate-N-acetylglucosamine; Uridine diphosphate glucose; Uridine triphosphate; α-Kdo-(2→6)-lipid IVA